EMBL GEMs Desulfovibrio africanus str Walvis Bay: Alternate Carbon Metabolism
Organism: Desulfovibrio africanus str Walvis Bay
53 reactions and 51 genes.
The model file names no subsystems; reactions are grouped by the subsystem or pathway that their identifiers have in BiGG, VMH, KEGG or MetaCyc, so a group may be only a fragment of its pathway.

reaction | equation | compartment | EC | gene rule | PMID
A5PISO: Arabinose-5-phosphate isomerase | D-Ribulose 5-phosphate <=> D-Arabinose 5-phosphate | cytosol | 5.3.1.13 | WP_005985183.1 | -
ALCD1: Alcohol dehydrogenase (methanol) | Methanol + NAD+ <=> Formaldehyde + H+ + NADH | cytosol | 1.1.1.244 | WP_014258806.1 | -
ALCD19: Alcohol dehydrogenase (glycerol) | D-Glyceraldehyde + H+ + NADH <=> Glycerol + NAD+ | cytosol | 1.1.1.72 | WP_014260858.1 | -
ALCD4: Alcohol dehydrogenase (butanol) | NAD+ + Butanol <=> Butanal + H+ + NADH | cytosol | 1.1.1, 1.1.1.- | WP_014258806.1 or WP_014260858.1 | -
BUTAFDOR: Butyraldehyde:ferredoxin oxidoreductase | Butanal + H2O + Ferredoxin (oxidized form 4:2) <=> Butyrate (n-C4:0) + 3 H+ + Ferredoxin (reduced form 4:2) | cytosol | - | WP_014260852.1 | -
POR3b: Pyruvate synthase | 2-Oxobutanoate + CoA + Ferredoxin (oxidized form 4:2) <=> CO2 + H+ + Propanoyl-CoA + Ferredoxin (reduced form 4:2) | cytosol | - | WP_005984238.1 and WP_005984240.1 and WP_014259239.1 and WP_014259240.1 | -
VOR1b: 4-methyl-2-oxopentaoate dehydrogenase (ferredoxin) | 4-Methyl-2-oxopentanoate + CoA + Ferredoxin (oxidized form 4:2) <=> CO2 + H+ + Isovaleryl-CoA + Ferredoxin (reduced form 4:2) | cytosol | - | WP_005984238.1 and WP_005984240.1 and WP_014259239.1 and WP_014259240.1 | -
VOR2b: 3-methyl-2-oxobutanoate dehydrogenase (ferredoxin) | 3-Methyl-2-oxobutanoate + CoA + Ferredoxin (oxidized form 4:2) <=> CO2 + H+ + Isobutyryl-CoA + Ferredoxin (reduced form 4:2) | cytosol | - | WP_005984238.1 and WP_005984240.1 and WP_014259239.1 and WP_014259240.1 | -
VOR3b: 3-methyl-2-oxopentanoate dehydrogenase (ferredoxin) | (S)-3-Methyl-2-oxopentanoate + CoA + Ferredoxin (oxidized form 4:2) <=> CO2 + H+ + 2-Methylbutanoyl-CoA + Ferredoxin (reduced form 4:2) | cytosol | - | WP_005984238.1 and WP_005984240.1 and WP_014259239.1 and WP_014259240.1 | -
OCOAT2r: 3-oxoacid CoA-transferase (Succinyl-CoA: 3-methylbutanoate) | Succinyl-CoA + 3-Methylbutanoic acid <=> Succinate + Isovaleryl-CoA | cytosol | - | - | -
PTA2: Phosphate acetyltransferase | Phosphate + Propanoyl-CoA => CoA + Propanoyl phosphate | cytosol | 2.3.1.8 | WP_014260250.1 | -
PPAKr: Propionate kinase | ADP + Propanoyl phosphate <=> ATP + Propionate (n-C3:0) | cytosol | 2.7.2.15 | WP_014260249.1 | -
ACCOAL: Acetate-CoA ligase (ADP-forming) | ATP + CoA + Propionate (n-C3:0) => ADP + Phosphate + Propanoyl-CoA | cytosol | 6.2.1.13 | WP_014258531.1 | -
ARABDI: L-fucose isomerase | D Arabinose <=> D-Ribulose | cytosol | 5.3.1.3 | WP_014260985.1 | -
CDGUNPD: 3,5-cyclic-nucleotide phosphodiesterase | H2O + Cyclic diguanosine monophosphate => H+ + 5-Phosphoguanylyl(3->5)guanosine | cytosol | - | WP_014258784.1 or WP_014258794.1 or WP_014258975.1 or WP_014259130.1 or WP_014259135.1 or WP_014259550.1 or WP_014259669.1 or WP_014259825.1 or WP_014260315.1 or WP_014260929.1 or WP_014261258.1 | -
G3PD2: Glycerol-3-phosphate dehydrogenase (NADP) | Glycerol 3-phosphate + NADP+ <=> Dihydroxyacetone phosphate + H+ + NADPH | cytosol | 1.1.1.94 | WP_014259874.1 | -
ALKP: Alkaline phosphatase | Dihydroxyacetone phosphate + H2O => Dihydroxyacetone + Phosphate | cytosol | 3.1.3.2 | WP_014259201.1 | -
HPYRRx: Hydroxypyruvate reductase (NADH) | H+ + Hydroxypyruvate + NADH => (R)-Glycerate + NAD+ | cytosol | 1.1.1.81 | WP_014259753.1 | -
LCARS: Lacaldehyde reductase (S-propane-1,2-diol forming) | H+ + L-Lactaldehyde + NADH <=> (S)-Propane-1,2-diol + NAD+ | cytosol | 1.1.1.77 | WP_014259402.1 | -
MCITD: 2-methylcitrate dehydratase | 2-Methylcitrate => Cis-2-Methylaconitate + H2O | cytosol | 4.2.1.79 | - | -
MICITDr: 2-methylisocitrate dehydratase | Cis-2-Methylaconitate + H2O <=> Methylisocitrate | cytosol | 4.2.1.99 | WP_014258553.1 | -
PACCOAL: Phenylacetate-CoA ligase | ATP + CoA + Phenylacetic acid => AMP + Phenylacetyl-CoA + Diphosphate | cytosol | 6.2.1.30 | WP_014258604.1 or WP_014258610.1 or WP_014261135.1 or WP_014261223.1 | -
PGLYCP: Phosphoglycolate phosphatase | 2-Phosphoglycolate + H2O => Glycolate + Phosphate | cytosol | 3.1.3.18 | WP_014259080.1 or WP_014260951.1 | -
GLYCTO3: Glycolate oxidase | Glycolate + Menaquinone 8 => Glyoxylate + Menaquinol 8 | cytosol | - | WP_014260251.1 and WP_014260252.1 | -
PGMT: Phosphoglucomutase | D-Glucose 1-phosphate <=> D-Glucose 6-phosphate | cytosol | 5.4.2.5 | WP_014258687.1 | -
TRE6PS: Alpha,alpha-trehalose-phosphate synthase (UDP-forming) | D-Glucose 6-phosphate + UDPglucose => H+ + Alpha,alpha'-Trehalose 6-phosphate + UDP | cytosol | 2.4.1.15 | WP_014261045.1 | -
TRE6PH: Trehalose-6-phosphate hydrolase | H2O + Alpha,alpha'-Trehalose 6-phosphate => D-Glucose 6-phosphate + D-Glucose | cytosol | 3.2.1.93 | WP_014260934.1 | -
PMANM: Phosphomannomutase | D-Mannose 1-phosphate <=> D-Mannose 6-phosphate | cytosol | 5.4.2.8 | WP_014260440.1 | -
MAN6PI: Mannose-6-phosphate isomerase | D-Mannose 6-phosphate <=> D-Fructose 6-phosphate | cytosol | 5.3.1.8 | WP_014260091.1 | -
PPAAFDOR: Propanal:ferredoxin oxidoreductase | H2O + Propanal + Ferredoxin (oxidized form 4:2) => 3 H+ + Propionate (n-C3:0) + Ferredoxin (reduced form 4:2) | cytosol | - | WP_014260852.1 | -
PPM2: Phosphopentomutase 2 (deoxyribose) | 2-Deoxy-D-ribose 1-phosphate <=> 2-Deoxy-D-ribose 5-phosphate | cytosol | 5.4.2.7 | - | -
DRPA: Deoxyribose-phosphate aldolase | 2-Deoxy-D-ribose 5-phosphate => Acetaldehyde + Glyceraldehyde 3-phosphate | cytosol | 4.1.2.4 | WP_014261603.1 | -
ACAFDOR: Acetaldehyde:ferredoxin oxidoreductase | Acetaldehyde + H2O + Ferredoxin (oxidized form 4:2) => Acetate + 3 H+ + Ferredoxin (reduced form 4:2) | cytosol | - | WP_014260852.1 | -
ALDD2x: Aldehyde dehydrogenase (acetaldehyde, NAD) | Acetaldehyde + H2O + NAD+ => Acetate + 2 H+ + NADH | cytosol | 1.2.1.5 | WP_014259402.1 | -
UDPG4E: UDPglucose 4-epimerase | UDPglucose <=> UDPgalactose | cytosol | 5.1.3.2 | WP_014259175.1 or WP_014259294.1 or WP_014259480.1 or WP_014259481.1 or WP_014260340.1 | -
AMALT1: Amylomaltase (maltotriose) | Maltose + Maltotriose => D-Glucose + Maltotetraose | cytosol | 2.4.1.25 | WP_014259092.1 | -
AMALT2: Amylomaltase (maltotetraose) | Maltose + Maltotetraose => D-Glucose + Maltopentaose | cytosol | 2.4.1.25 | WP_014259092.1 | -
AMALT3: Amylomaltase (maltopentaose) | Maltose + Maltopentaose => D-Glucose + Maltohexaose | cytosol | 2.4.1.25 | WP_014259092.1 | -
AMALT4: Amylomaltase (maltohexaose) | Maltose + Maltohexaose => D-Glucose + Maltoheptaose | cytosol | 2.4.1.25 | WP_014259092.1 | -
MLTG5: Maltodextrin glucosidase (maltoheptaose) | H2O + Maltoheptaose => D-Glucose + Maltohexaose | cytosol | 3.2.1.20 | WP_014260934.1 | -
MLTG4: Maltodextrin glucosidase (maltohexaose) | H2O + Maltohexaose => D-Glucose + Maltopentaose | cytosol | 3.2.1.20 | WP_014260934.1 | -
MLTG3: Maltodextrin glucosidase (maltopentaose) | H2O + Maltopentaose => D-Glucose + Maltotetraose | cytosol | 3.2.1.74 | WP_014260934.1 | -
MLTG2: Maltodextrin glucosidase (maltotetraose) | H2O + Maltotetraose => D-Glucose + Maltotriose | cytosol | - | WP_014260934.1 | -
MLTG1: Maltodextrin glucosidase (maltotriose) | H2O + Maltotriose => D-Glucose + Maltose | cytosol | 3.2.1.20 | WP_014260934.1 | -
MTI: Maltose trehalose isomerase | Trehalose <=> Maltose | cytosol | 5.4.99.16 | WP_014260933.1 | -
MOTS1: Maltooligosyltrehalose synthase (maltotetraose) | Maltotetraose => Maltosyltrehalose | cytosol | - | WP_014261302.1 | -
MOTH1: Maltooligosyltrehalose trehalohydrolase (maltosyltrehalose) | H2O + Maltosyltrehalose => Maltose + Trehalose | cytosol | - | WP_014261300.1 | -
MOTS2: Maltooligosyltrehalose synthase (maltopentaose) | Maltopentaose => Maltotriosyltrehalose | cytosol | - | WP_014261302.1 | -
MOTH2: Maltooligosyltrehalose trehalohydrolase (maltotriosyltrehalose) | H2O + Maltotriosyltrehalose => Maltotriose + Trehalose | cytosol | - | WP_014261300.1 | -
MOTS3: Maltooligosyltrehalose synthase (maltohexaose) | Maltohexaose => Maltotetraosyltrehalose | cytosol | - | WP_014261302.1 | -
MOTH3: Maltooligosyltrehalose trehalohydrolase (maltotetraosyltrehalose) | H2O + Maltotetraosyltrehalose => Maltotetraose + Trehalose | cytosol | - | WP_014261300.1 | -
MOTS4: Maltooligosyltrehalose synthase (maltoheptaose) | Maltoheptaose => Maltopentaosyltrehalose | cytosol | - | WP_014261302.1 | -
MOTH4: Maltooligosyltrehalose trehalohydrolase (maltopentaosyltrehalose) | H2O + Maltopentaosyltrehalose => Maltopentaose + Trehalose | cytosol | - | WP_014261300.1 | -